EMBL GEMs Phocea massiliensis Marseille P2769: Oxidative Phosphorylation
Organism: Phocea massiliensis Marseille P2769
5 reactions and 6 genes.
The model file names no subsystems; reactions are grouped by the subsystem or pathway that their identifiers have in BiGG, VMH, KEGG or MetaCyc, so a group may be only a fragment of its pathway.

1. Calcium transport via ABC system (CA2abc), EC 3.6.3.8
   ATP [cytosol] + H2O [cytosol] + Calcium [extracellular space] -> ADP [cytosol] + Calcium [cytosol] + H+ [cytosol] + Phosphate [cytosol]
   Genes: WP_071428355.1

2. NAD transhydrogenase (NADTRHD), EC 1.6.1.3
   NAD+ + NADPH -> NADH + NADP+  (cytosol)
   Genes: WP_054332408.1 and WP_071427065.1

3. NAD(P) transhydrogenase (THD2), EC 1.6.1.1
   NADH [cytosol] + NADP+ [cytosol] + 2 H+ [extracellular space] -> 2 H+ [cytosol] + NAD+ [cytosol] + NADPH [cytosol]
   Genes: WP_054332408.1 and WP_071427065.1

4. NAD(P) transhydrogenase (periplasm) (THD2pp), EC 1.6.1.1
   NADH [cytosol] + NADP+ [cytosol] + 2 H+ [periplasm] -> 2 H+ [cytosol] + NAD+ [cytosol] + NADPH [cytosol]
   Genes: WP_054332408.1 and WP_071427065.1

5. Thioredoxin reductase (NADPH) (TRDR), EC 1.8.1.9
   H+ + NADPH + Oxidized thioredoxin -> NADP+ + Reduced thioredoxin  (cytosol)
   Genes: WP_054330722.1 or WP_054332332.1 or (WP_054330722.1 and WP_071427276.1)

Genes: WP_071428355.1, WP_054332408.1, WP_071427065.1, WP_054330722.1, WP_054332332.1, WP_071427276.1